Glyoxylate and dicarboxylate metabolism in Pseudoalteromonas arctica MelAa3
Subsystem of AGORA2 Pseudoalteromonas arctica MelAa3, a genome-scale metabolic model of Pseudoalteromonas arctica MelAa3, version 2.01. It holds 8 reactions and 8 genes.
Reactions are grouped by the subsystem they have in other AGORA2 strains.

1. glu-L[c]:ferredoxin oxidoreductase (transaminating), EC 1.4.7.1
   Oxidized ferredoxin + 2 L-glutamate <-> 2-Oxoglutarate + Reduced ferredoxin + L-glutamine  (cytoplasm)
   Genes: CXF75_RS16715

2. Glyoxylate synthase, reversible, EC 2.3.3.9
   CoA + H+ + L-malate <-> Acetyl-CoA + glyoxylate + H2O  (cytoplasm)
   Genes: CXF75_RS06675

3. Glyoxylate Oxidase
   glyoxylate + H2O + NAD+ -> 2 H+ + NADH + oxalate(2-)  (cytoplasm)
   Genes: CXF75_RS06480 or CXF75_RS10590 or CXF75_RS18240

4. Glycolate dehydrogenase (NAD), EC 1.1.1.26
   glyoxylate + H+ + NADH -> glycolate + NAD+  (cytoplasm)
   Genes: CXF75_RS19235 and unknown gene

5. Glycolate Dehydrogenase (NADP), EC 1.1.1.79
   glyoxylate + H+ + NADPH -> glycolate + NADP+  (cytoplasm)
   Genes: unknown gene and CXF75_RS19235

6. Phosphoglycolate Phosphatase, EC 3.1.3.18
   2-phosphonatoglycolate(3-) + H2O -> glycolate + phosphate  (cytoplasm)
   Genes: CXF75_RS07005

7. tartronate semialdehyde reductase irreversible
   2-Hydroxy-3-oxopropanoate + H+ + NADH -> D-glycerate + NAD+  (cytoplasm)
   Genes: CXF75_RS07970

8. tartronate semialdehyde reductase, NADP, EC 1.1.1.60
   2-Hydroxy-3-oxopropanoate + H+ + NADPH <-> D-glycerate + NADP+  (cytoplasm)
   Genes: CXF75_RS07970

Genes: CXF75_RS16715, CXF75_RS06480, CXF75_RS10590, CXF75_RS18240, CXF75_RS06675, CXF75_RS19235, CXF75_RS07005, CXF75_RS07970